β-carotene biosynthesis

Organism: Zea mays CML69
Source: MaizeGDB_E2P2_CML69 E2P2 pathway table (computationally predicted pathway/genome database)

Identifier: PWY-5943
Pathway class: C40 Carotenoid Biosynthesis
Evidence in the reference record: computational, experimental
References: PMID 9391170

Summary (from the reference record of this pathway):
General information: Carotenoids with cyclic ends are integral constituents of plants, algae and cyanobacteria photosynthetic reaction centers. Animals, including humans, cannot synthesize carotenoids, although they are an essential source of retinoids and vitamin A. These isoprenoids pigments are lipid-soluble and are involved in a variety of functions including: protection against photooxidative stress through energy-dissipation of excess light absorbed by the antenna pigments; light-harvest for photosynthesis; the prominent lutein, as well as zeaxanthin, are involved in the reduction of cataract and macular degeneration; others are exploited as coloring agents in flowers and fruits to attract pollinators (and in industry as food colorant) and agents of seed dispersal; finally they are precursors for the plant growth hormone abscisic acid and vitamin A (for a succinct review of the applications of carotenoids, see [PMID 15012246]). Carotenoids are C40 isoprenoids which consist of eight isoprene units and can be divided in two major groups: carotene and xanthophylls. Carotenes are linear or cyclized hydrocarbons such as lycopene, α-carotene and β-carotene. Xanthophylls are oxygenated derivatives (epoxy, keto or hydroxyl groups) of carotenes; for example: lutein, zeaxanthin. The carotenoid composition varies from species to species; the concentration and composition of xanthophylls are affected by light intensity and the accumulation of specific carotenoids in fruit and flower chromoplasts is a highly, developmentally regulated process [PMID 12232210, 8485401]. Important carotenoids variations are observed during fruit ripening (for review, see [PMID 10205893]). Higher plant chloroplasts typically accumulate lutein, β-carotene, violaxanthin and neoxanthin in the thylakoid membrane-bound photosystems [PMID 1885603]. β-Carotene is generally found in the reaction center where it plays a critical photoprotective role by quenching triplet chlorophyll and singlet oxygen, and can undergo rapid degradation during photooxidation. Adjacent to the reaction centers, in the core complex proteins, β-carotene and lutein can be found [PMID 1885603, 8444169]. Finally, the surrounding antenna complexes contain xanthophylls (lutein, violaxanthin and neoxanthin) [PMID 1885603, 8444169]. In the chromoplasts of ripening fruits and flower petals, and in the chloroplasts of senescing leaves, the carotenoids are found in membranes or in oil bodies or other structures within the stroma. This pathway: An important branch-point in the biosynthesis of carotenoids lies in the cyclization of the linear, pink all-trans-lycopene into carotenes with all-β-, all-ε- or mixed β and ε rings. The cyclization reactions are catalyzed by lycopene β- or ε-cyclases. These cyclases all share a conserved amino acid sequence signature and bind dinucleotides such as FAD and NADP [PMID 8837512], but otherwise share little resemblance. A single cyclization performed by a lycopene β-cyclase adds a β ring at one end, resulting in γ-carotene. A second cyclization at the other end produces all-trans-β-carotene.

Reactions in order:
1. all-trans-lycopene => γ-carotene (EC 5.5.1.19; RXN1F-150)
   no enzyme is linked to this step in the database
2. γ-carotene => β-carotene (EC 5.5.1.19; RXN1F-151)
   enzyme: lycopene beta-cyclase, encoded by Zm00020ab181080, Zm00020ab238090

Genes (2): Zm00020ab181080, Zm00020ab238090
